Multi-process regulation > TOR (Target Of Rapamycin) signalling > protein kinase (YAK1)
Oropetium thomaeum, MapMan bin assignment (PLAZA 5.0)

Identifier: 27.10.3
Parent bin: Multi-process regulation > TOR (Target Of Rapamycin) signalling

Genes assigned to this bin (2):
- Ot_Chr6_gn37022
- Ot_Chr1_g19325
